Organism: Morus notabilis
Source: PlantRegMap
Method: promoter scan with the factor's binding motif, no further support

Genes with the motif in their promoter (2189):
CTD, E3, Flavin-containing, G-type, L-type, L484_000004, L484_000008, L484_000021, L484_000023, L484_000031, L484_000045, L484_000058, L484_000071, L484_000073, L484_000076, L484_000085, L484_000091, L484_000093, L484_000096, L484_000110, L484_000117, L484_000122, L484_000132, L484_000134, L484_000140,
L484_000143, L484_000146, L484_000156, L484_000168, L484_000178, L484_000181, L484_000182, L484_000199, L484_000205, L484_000210, L484_000228, L484_000246, L484_000251, L484_000259, L484_000263, L484_000301, L484_000304, L484_000307, L484_000308, L484_000312, L484_000347, L484_000349, L484_000360, L484_000362, L484_000377,
L484_000401, L484_000405, L484_000408, L484_000409, L484_000433, L484_000456, L484_000459, L484_000485, L484_000498, L484_000514, L484_000521, L484_000523, L484_000541, L484_000550, L484_000551, L484_000552, L484_000555, L484_000560, L484_000572, L484_000589, L484_000598, L484_000635, L484_000642, L484_000649, L484_000681,
L484_000692, L484_000696, L484_000702, L484_000704, L484_000705, L484_000706, L484_000714, L484_000717, L484_000726, L484_000738, L484_000744, L484_000749, L484_000820, L484_000825, L484_000831, L484_000842, L484_000845, L484_000850, L484_000864, L484_000888, L484_000892, L484_000893, L484_000906, L484_000918, L484_000923,
L484_000930, L484_000940, L484_000957, L484_000987, L484_001013, L484_001030, L484_001065, L484_001076, L484_001107, L484_001109, L484_001111, L484_001144, L484_001147, L484_001156, L484_001192, L484_001195, L484_001199, L484_001212, L484_001213, L484_001250, L484_001277, L484_001278, L484_001280, L484_001284, L484_001287,
L484_001294, L484_001296, L484_001298, L484_001306, L484_001309, L484_001348, L484_001359, L484_001380, L484_001389, L484_001436, L484_001444, L484_001452, L484_001453, L484_001459, L484_001466, L484_001467, L484_001468, L484_001469, L484_001479, L484_001487, L484_001524, L484_001551, L484_001587, L484_001588, L484_001609,
L484_001643, L484_001646, L484_001669, L484_001680, L484_001694, L484_001696, L484_001702, L484_001715, L484_001742, L484_001811, L484_001820, L484_001836, L484_001857, L484_001859, L484_001895, L484_001919, L484_001943, L484_001963, L484_001979, L484_001980, L484_001983, L484_001994, L484_001995, L484_001998, L484_002022,
L484_002043, L484_002047, L484_002050, L484_002055, L484_002058, L484_002079, L484_002089, L484_002108, L484_002111, L484_002145, L484_002163, L484_002184, L484_002187, L484_002188, L484_002197, L484_002210, L484_002214, L484_002227, L484_002241, L484_002258, L484_002290, L484_002312, L484_002322, L484_002338, L484_002346,
L484_002348, L484_002363, L484_002366, L484_002367, L484_002370, L484_002371, L484_002373, L484_002376, L484_002377, L484_002382, L484_002386, L484_002407, L484_002408, L484_002486, L484_002499, L484_002500, L484_002507, L484_002531, L484_002550, L484_002558, L484_002559, L484_002581, L484_002589, L484_002592, L484_002593,
L484_002601, L484_002651, L484_002652, L484_002676, L484_002683, L484_002685, L484_002694, L484_002713, L484_002726, L484_002737, L484_002761, L484_002762, L484_002771, L484_002779, L484_002783, L484_002793, L484_002797, L484_002811, L484_002823, L484_002824, L484_002835, L484_002836, L484_002838, L484_002878, L484_002888,
L484_002904, L484_002927, L484_002941, L484_002977, L484_002980, L484_002987, L484_002993, L484_003014, L484_003015, L484_003016, L484_003028, L484_003035, L484_003038, L484_003051, L484_003073, L484_003085, L484_003087, L484_003104, L484_003108, L484_003130, L484_003148, L484_003167, L484_003180, L484_003181, L484_003222,
L484_003270, L484_003299, L484_003305, L484_003313, L484_003314, L484_003317, L484_003354, L484_003363, L484_003380, L484_003394, L484_003437, L484_003439, L484_003446, L484_003451, L484_003452, L484_003465, L484_003480, L484_003481, L484_003483, L484_003484, L484_003487, L484_003494, L484_003496, L484_003540, L484_003550,
L484_003589, L484_003594, L484_003603, L484_003618, L484_003625, L484_003626, L484_003637, L484_003640, L484_003648, L484_003675, L484_003699, L484_003722, L484_003744, L484_003753, L484_003775, L484_003787, L484_003827, L484_003835, L484_003843, L484_003848, L484_003853, L484_003867, L484_003881, L484_003903, L484_003912,
L484_003913, L484_003943, L484_003990, L484_003994, L484_004016, L484_004036, L484_004060, L484_004082, L484_004085, L484_004086, L484_004089, L484_004103, L484_004121, L484_004125, L484_004127, L484_004157, L484_004175, L484_004185, L484_004201, L484_004205, L484_004218, L484_004219, L484_004221, L484_004233, L484_004256,
L484_004280, L484_004288, L484_004292, L484_004298, L484_004315, L484_004323, L484_004325, L484_004326, L484_004344, L484_004351, L484_004355, L484_004368, L484_004371, L484_004411, L484_004422, L484_004431, L484_004445, L484_004493, L484_004557, L484_004594, L484_004608, L484_004644, L484_004650, L484_004674, L484_004712,
L484_004719, L484_004723, L484_004737, L484_004747, L484_004748, L484_004755, L484_004757, L484_004771, L484_004790, L484_004800, L484_004810, L484_004816, L484_004831, L484_004867, L484_004869, L484_004877, L484_004881, L484_004885, L484_004891, L484_004901, L484_004903, L484_004906, L484_004910, L484_004911, L484_004933,
L484_004941, L484_004956, L484_004974, L484_004975, L484_004976, L484_004984, L484_005003, L484_005046, L484_005047, L484_005051, L484_005060, L484_005121, L484_005123, L484_005133, L484_005134, L484_005136, L484_005137, L484_005154, L484_005177, L484_005178, L484_005181, L484_005185, L484_005205, L484_005207, L484_005208,
L484_005211, L484_005215, L484_005217, L484_005218, L484_005224, L484_005225, L484_005239, L484_005245, L484_005248, L484_005255, L484_005256, L484_005277, L484_005292, L484_005300, L484_005339, L484_005347, L484_005353, L484_005354, L484_005369, L484_005385, L484_005389, L484_005404, L484_005410, L484_005419, L484_005443,
L484_005468, L484_005478, L484_005479, L484_005513, L484_005515, L484_005519, L484_005528, L484_005563, L484_005572, L484_005603, L484_005626, L484_005651, L484_005686, L484_005697, L484_005717, L484_005720, L484_005728, L484_005733, L484_005739, L484_005744, L484_005753, L484_005754, L484_005756, L484_005777, L484_005804,
L484_005832, L484_005833, L484_005843, L484_005856, L484_005857, L484_005871, L484_005901, L484_005906, L484_005915, L484_005935, L484_005975, L484_005991, L484_005996, L484_006018, L484_006044, L484_006052, L484_006058, L484_006064, L484_006074, L484_006080, L484_006081, L484_006096, L484_006114, L484_006145, L484_006146,
L484_006162, L484_006170, L484_006193, L484_006198, L484_006240, L484_006292, L484_006300, L484_006317, L484_006318, L484_006341, L484_006356, L484_006372, L484_006390, L484_006391, L484_006396, L484_006404, L484_006406, L484_006440, L484_006446, L484_006458, L484_006478, L484_006488, L484_006493, L484_006515, L484_006525,
L484_006541, L484_006559, L484_006604, L484_006624, L484_006629, L484_006632, L484_006635, L484_006645, L484_006657, L484_006660, L484_006679, L484_006696, L484_006698, L484_006726, L484_006814, L484_006850, L484_006861, L484_006883, L484_006888, L484_006922, L484_006924, L484_006930, L484_006931, L484_006949, L484_006956,
L484_006963, L484_006998, L484_007007, L484_007015, L484_007017, L484_007029, L484_007034, L484_007054, L484_007073, L484_007085, L484_007090, L484_007096, L484_007108, L484_007118, L484_007121, L484_007126, L484_007128, L484_007130, L484_007156, L484_007157, L484_007160, L484_007173, L484_007175, L484_007206, L484_007215,
L484_007221, L484_007229, L484_007253, L484_007257, L484_007272, L484_007282, L484_007284, L484_007294, L484_007295, L484_007313, L484_007314, L484_007315, L484_007335, L484_007341, L484_007368, L484_007383, L484_007392, L484_007394, L484_007407, L484_007416, L484_007445, L484_007459, L484_007474, L484_007476, L484_007490,
L484_007493, L484_007494, L484_007495, L484_007502, L484_007509, L484_007528, L484_007529, L484_007564, L484_007566, L484_007567, L484_007571, L484_007591, L484_007601, L484_007603, L484_007663, L484_007664, L484_007669, L484_007670, L484_007674, L484_007689, L484_007694, L484_007696, L484_007717, L484_007761, L484_007769,
L484_007770, L484_007795, L484_007805, L484_007808, L484_007812, L484_007818, L484_007838, L484_007839, L484_007840, L484_007846, L484_007857, L484_007862, L484_007873, L484_007874, L484_007875, L484_007894, L484_007903, L484_007924, L484_007938, L484_007962, L484_007987, L484_007997, L484_008016, L484_008039, L484_008040,
L484_008056, L484_008068, L484_008069, L484_008091, L484_008098, L484_008125, L484_008127, L484_008143, L484_008158, L484_008191, L484_008213, L484_008233, L484_008240, L484_008249, L484_008259, L484_008262, L484_008264, L484_008274, L484_008289, L484_008305, L484_008315, L484_008317, L484_008348, L484_008368, L484_008393,
L484_008408, L484_008443, L484_008462, L484_008463, L484_008467, L484_008492, L484_008504, L484_008510, L484_008515, L484_008528, L484_008544, L484_008556, L484_008583, L484_008592, L484_008615, L484_008620, L484_008642, L484_008644, L484_008651, L484_008654, L484_008657, L484_008668, L484_008681, L484_008685, L484_008719,
L484_008720, L484_008729, L484_008753, L484_008758, L484_008786, L484_008809, L484_008817, L484_008832, L484_008839, L484_008841, L484_008850, L484_008903, L484_008943, L484_008947, L484_008951, L484_008961, L484_008987, L484_009045, L484_009076, L484_009083, L484_009110, L484_009114, L484_009117, L484_009122, L484_009170,
L484_009182, L484_009185, L484_009188, L484_009202, L484_009246, L484_009250, L484_009265, L484_009272, L484_009279, L484_009280, L484_009306, L484_009313, L484_009315, L484_009335, L484_009346, L484_009348, L484_009350, L484_009358, L484_009382, L484_009389, L484_009395, L484_009402, L484_009407, L484_009413, L484_009427,
L484_009448, L484_009456, L484_009462, L484_009465, L484_009479, L484_009509, L484_009516, L484_009524, L484_009549, L484_009576, L484_009587, L484_009635, L484_009665, L484_009700, L484_009702, L484_009714, L484_009732, L484_009750, L484_009752, L484_009795, L484_009831, L484_009849, L484_009870, L484_009880, L484_009884,
L484_009885, L484_009888, L484_009893, L484_009902, L484_009904, L484_009927, L484_009952, L484_009953, L484_009961, L484_009968, L484_009991, L484_010011, L484_010038, L484_010074, L484_010078, L484_010089, L484_010092, L484_010096, L484_010118, L484_010126, L484_010154, L484_010197, L484_010200, L484_010223, L484_010246,
L484_010252, L484_010253, L484_010281, L484_010286, L484_010295, L484_010296, L484_010313, L484_010320, L484_010322, L484_010344, L484_010373, L484_010383, L484_010389, L484_010417, L484_010437, L484_010438, L484_010440, L484_010518, L484_010533, L484_010536, L484_010551, L484_010552, L484_010560, L484_010600, L484_010610,
L484_010616, L484_010618, L484_010631, L484_010633, L484_010643, L484_010650, L484_010654, L484_010671, L484_010673, L484_010679, L484_010691, L484_010703, L484_010707, L484_010712, L484_010724, L484_010732, L484_010734, L484_010756, L484_010763, L484_010773, L484_010780, L484_010781, L484_010800, L484_010804, L484_010816,
L484_010821, L484_010835, L484_010891, L484_010907, L484_010913, L484_010916, L484_010923, L484_010931, L484_010965, L484_010968, L484_010974, L484_010978, L484_011003, L484_011005, L484_011012, L484_011013, L484_011032, L484_011035, L484_011043, L484_011055, L484_011075, L484_011083, L484_011095, L484_011096, L484_011105,
L484_011133, L484_011159, L484_011163, L484_011166, L484_011167, L484_011172, L484_011181, L484_011198, L484_011235, L484_011239, L484_011243, L484_011256, L484_011265, L484_011266, L484_011270, L484_011300, L484_011302, L484_011303, L484_011317, L484_011318, L484_011322, L484_011332, L484_011343, L484_011345, L484_011357,
L484_011373, L484_011383, L484_011405, L484_011421, L484_011427, L484_011430, L484_011451, L484_011455, L484_011456, L484_011473, L484_011491, L484_011503, L484_011504, L484_011510, L484_011530, L484_011565, L484_011567, L484_011570, L484_011575, L484_011591, L484_011597, L484_011606, L484_011623, L484_011640, L484_011660,
L484_011667, L484_011687, L484_011695, L484_011697, L484_011701, L484_011714, L484_011731, L484_011748, L484_011749, L484_011769, L484_011788, L484_011806, L484_011811, L484_011848, L484_011849, L484_011859, L484_011876, L484_011884, L484_011890, L484_011917, L484_011933, L484_011936, L484_011941, L484_011951, L484_011992,
L484_011997, L484_012008, L484_012011, L484_012025, L484_012028, L484_012032, L484_012061, L484_012071, L484_012081, L484_012131, L484_012134, L484_012147, L484_012150, L484_012159, L484_012169, L484_012187, L484_012195, L484_012242, L484_012247, L484_012248, L484_012251, L484_012270, L484_012278, L484_012311, L484_012325,
L484_012326, L484_012327, L484_012342, L484_012343, L484_012346, L484_012365, L484_012379, L484_012382, L484_012402, L484_012419, L484_012423, L484_012428, L484_012429, L484_012442, L484_012450, L484_012460, L484_012461, L484_012463, L484_012487, L484_012502, L484_012507, L484_012520, L484_012523, L484_012529, L484_012537,
L484_012550, L484_012561, L484_012565, L484_012582, L484_012652, L484_012660, L484_012683, L484_012687, L484_012702, L484_012724, L484_012736, L484_012759, L484_012786, L484_012822, L484_012826, L484_012838, L484_012840, L484_012897, L484_012911, L484_012914, L484_012920, L484_012926, L484_012943, L484_012951, L484_012973,
L484_012987, L484_013010, L484_013025, L484_013049, L484_013065, L484_013087, L484_013102, L484_013107, L484_013109, L484_013114, L484_013132, L484_013137, L484_013147, L484_013155, L484_013177, L484_013211, L484_013232, L484_013241, L484_013257, L484_013262, L484_013265, L484_013267, L484_013276, L484_013312, L484_013323,
L484_013332, L484_013333, L484_013337, L484_013349, L484_013351, L484_013362, L484_013375, L484_013421, L484_013435, L484_013451, L484_013466, L484_013467, L484_013476, L484_013481, L484_013489, L484_013493, L484_013501, L484_013508, L484_013530, L484_013543, L484_013553, L484_013555, L484_013563, L484_013565, L484_013566,
L484_013578, L484_013586, L484_013595, L484_013626, L484_013629, L484_013643, L484_013657, L484_013666, L484_013668, L484_013669, L484_013683, L484_013688, L484_013718, L484_013768, L484_013776, L484_013785, L484_013818, L484_013831, L484_013841, L484_013843, L484_013853, L484_013868, L484_013871, L484_013873, L484_013879,
L484_013881, L484_013888, L484_013892, L484_013894, L484_013900, L484_013902, L484_013934, L484_013976, L484_013980, L484_013999, L484_014005, L484_014014, L484_014053, L484_014058, L484_014061, L484_014064, L484_014076, L484_014084, L484_014096, L484_014100, L484_014105, L484_014124, L484_014132, L484_014135, L484_014145,
L484_014154, L484_014203, L484_014207, L484_014250, L484_014269, L484_014272, L484_014273, L484_014281, L484_014292, L484_014323, L484_014332, L484_014333, L484_014344, L484_014377, L484_014380, L484_014389, L484_014411, L484_014416, L484_014429, L484_014446, L484_014447, L484_014477, L484_014516, L484_014517, L484_014519,
L484_014528, L484_014554, L484_014598, L484_014604, L484_014613, L484_014647, L484_014651, L484_014656, L484_014669, L484_014680, L484_014708, L484_014763, L484_014775, L484_014780, L484_014782, L484_014806, L484_014865, L484_014880, L484_014898, L484_014963, L484_014973, L484_014982, L484_014997, L484_015004, L484_015016,
L484_015026, L484_015049, L484_015050, L484_015059, L484_015061, L484_015066, L484_015091, L484_015107, L484_015144, L484_015147, L484_015154, L484_015163, L484_015164, L484_015179, L484_015184, L484_015195, L484_015224, L484_015243, L484_015247, L484_015249, L484_015256, L484_015262, L484_015267, L484_015283, L484_015286,
L484_015338, L484_015340, L484_015376, L484_015378, L484_015382, L484_015398, L484_015424, L484_015425, L484_015428, L484_015429, L484_015451, L484_015489, L484_015497, L484_015504, L484_015517, L484_015520, L484_015541, L484_015560, L484_015595, L484_015611, L484_015618, L484_015621, L484_015640, L484_015641, L484_015662,
L484_015669, L484_015698, L484_015701, L484_015702, L484_015715, L484_015716, L484_015725, L484_015737, L484_015785, L484_015794, L484_015804, L484_015817, L484_015824, L484_015826, L484_015833, L484_015864, L484_015868, L484_015873, L484_015903, L484_015919, L484_015925, L484_015926, L484_015957, L484_015958, L484_015963,
L484_015966, L484_015974, L484_015978, L484_015979, L484_015981, L484_015987, L484_015993, L484_015996, L484_016013, L484_016014, L484_016026, L484_016027, L484_016028, L484_016059, L484_016066, L484_016070, L484_016078, L484_016090, L484_016162, L484_016165, L484_016173, L484_016179, L484_016191, L484_016193, L484_016194,
L484_016203, L484_016293, L484_016309, L484_016311, L484_016316, L484_016332, L484_016333, L484_016334, L484_016338, L484_016366, L484_016380, L484_016381, L484_016393, L484_016394, L484_016406, L484_016419, L484_016423, L484_016425, L484_016436, L484_016437, L484_016439, L484_016441, L484_016454, L484_016455, L484_016463,
L484_016465, L484_016467, L484_016470, L484_016476, L484_016509, L484_016525, L484_016554, L484_016578, L484_016593, L484_016601, L484_016605, L484_016609, L484_016614, L484_016624, L484_016625, L484_016651, L484_016701, L484_016728, L484_016733, L484_016797, L484_016798, L484_016805, L484_016819, L484_016820, L484_016837,
L484_016840, L484_016843, L484_016858, L484_016861, L484_016871, L484_016872, L484_016886, L484_016907, L484_016911, L484_016939, L484_016953, L484_016954, L484_016993, L484_016995, L484_017001, L484_017002, L484_017010, L484_017020, L484_017022, L484_017025, L484_017030, L484_017050, L484_017058, L484_017064, L484_017071,
L484_017080, L484_017099, L484_017101, L484_017102, L484_017105, L484_017110, L484_017135, L484_017146, L484_017156, L484_017162, L484_017167, L484_017176, L484_017204, L484_017209, L484_017211, L484_017212, L484_017221, L484_017244, L484_017256, L484_017266, L484_017278, L484_017283, L484_017286, L484_017315, L484_017327,
L484_017330, L484_017351, L484_017353, L484_017355, L484_017357, L484_017388, L484_017389, L484_017445, L484_017474, L484_017480, L484_017486, L484_017502, L484_017505, L484_017517, L484_017518, L484_017553, L484_017561, L484_017581, L484_017605, L484_017606, L484_017611, L484_017651, L484_017689, L484_017715, L484_017721,
L484_017734, L484_017739, L484_017756, L484_017762, L484_017763, L484_017770, L484_017775, L484_017787, L484_017789, L484_017811, L484_017815, L484_017835, L484_017841, L484_017860, L484_017881, L484_017887, L484_017888, L484_017905, L484_017906, L484_017908, L484_017923, L484_017928, L484_017943, L484_017948, L484_017961,
L484_017962, L484_017983, L484_018029, L484_018032, L484_018033, L484_018034, L484_018101, L484_018110, L484_018147, L484_018174, L484_018219, L484_018254, L484_018266, L484_018271, L484_018277, L484_018295, L484_018297, L484_018314, L484_018327, L484_018340, L484_018343, L484_018357, L484_018381, L484_018396, L484_018417,
L484_018436, L484_018447, L484_018450, L484_018466, L484_018468, L484_018480, L484_018516, L484_018547, L484_018559, L484_018567, L484_018574, L484_018592, L484_018596, L484_018600, L484_018605, L484_018663, L484_018670, L484_018687, L484_018694, L484_018737, L484_018766, L484_018767, L484_018775, L484_018781, L484_018924,
L484_018925, L484_018962, L484_018966, L484_018968, L484_018974, L484_018980, L484_018996, L484_019009, L484_019015, L484_019052, L484_019065, L484_019091, L484_019102, L484_019107, L484_019116, L484_019121, L484_019132, L484_019144, L484_019158, L484_019197, L484_019198, L484_019226, L484_019227, L484_019244, L484_019245,
L484_019253, L484_019281, L484_019290, L484_019299, L484_019300, L484_019304, L484_019305, L484_019316, L484_019317, L484_019323, L484_019346, L484_019351, L484_019358, L484_019362, L484_019363, L484_019373, L484_019388, L484_019405, L484_019407, L484_019411, L484_019416, L484_019429, L484_019433, L484_019447, L484_019455,
L484_019481, L484_019489, L484_019508, L484_019517, L484_019526, L484_019527, L484_019574, L484_019587, L484_019588, L484_019608, L484_019625, L484_019626, L484_019641, L484_019649, L484_019664, L484_019676, L484_019689, L484_019697, L484_019705, L484_019742, L484_019762, L484_019764, L484_019798, L484_019808, L484_019822,
L484_019827, L484_019844, L484_019865, L484_019869, L484_019876, L484_019907, L484_019934, L484_019977, L484_019978, L484_019992, L484_020009, L484_020039, L484_020072, L484_020108, L484_020111, L484_020118, L484_020129, L484_020133, L484_020142, L484_020179, L484_020185, L484_020189, L484_020203, L484_020223, L484_020232,
L484_020235, L484_020252, L484_020293, L484_020301, L484_020338, L484_020346, L484_020360, L484_020369, L484_020410, L484_020431, L484_020438, L484_020445, L484_020457, L484_020469, L484_020475, L484_020480, L484_020489, L484_020490, L484_020494, L484_020495, L484_020502, L484_020505, L484_020508, L484_020512, L484_020587,
L484_020599, L484_020627, L484_020649, L484_020659, L484_020660, L484_020661, L484_020679, L484_020698, L484_020700, L484_020721, L484_020729, L484_020732, L484_020738, L484_020747, L484_020767, L484_020812, L484_020832, L484_020852, L484_020886, L484_020897, L484_020903, L484_020909, L484_020921, L484_020935, L484_020945,
L484_020949, L484_020954, L484_020956, L484_020972, L484_020985, L484_020986, L484_020997, L484_020999, L484_021022, L484_021040, L484_021052, L484_021053, L484_021058, L484_021068, L484_021069, L484_021084, L484_021110, L484_021111, L484_021142, L484_021145, L484_021173, L484_021177, L484_021195, L484_021205, L484_021206,
L484_021215, L484_021231, L484_021238, L484_021240, L484_021243, L484_021249, L484_021254, L484_021257, L484_021280, L484_021284, L484_021292, L484_021300, L484_021303, L484_021348, L484_021349, L484_021351, L484_021355, L484_021357, L484_021368, L484_021369, L484_021373, L484_021387, L484_021393, L484_021399, L484_021401,
L484_021404, L484_021416, L484_021428, L484_021429, L484_021436, L484_021462, L484_021466, L484_021496, L484_021566, L484_021579, L484_021584, L484_021590, L484_021598, L484_021632, L484_021641, L484_021642, L484_021646, L484_021669, L484_021699, L484_021720, L484_021730, L484_021735, L484_021788, L484_021807, L484_021825,
L484_021828, L484_021851, L484_021882, L484_021885, L484_021955, L484_021967, L484_021975, L484_022004, L484_022021, L484_022029, L484_022037, L484_022062, L484_022073, L484_022098, L484_022104, L484_022110, L484_022122, L484_022144, L484_022145, L484_022160, L484_022163, L484_022204, L484_022206, L484_022208, L484_022221,
L484_022228, L484_022233, L484_022248, L484_022254, L484_022268, L484_022282, L484_022286, L484_022295, L484_022308, L484_022319, L484_022322, L484_022362, L484_022393, L484_022402, L484_022412, L484_022439, L484_022453, L484_022459, L484_022460, L484_022469, L484_022472, L484_022485, L484_022491, L484_022501, L484_022519,
L484_022523, L484_022546, L484_022560, L484_022619, L484_022622, L484_022630, L484_022634, L484_022641, L484_022668, L484_022675, L484_022678, L484_022683, L484_022689, L484_022699, L484_022700, L484_022705, L484_022709, L484_022721, L484_022746, L484_022747, L484_022763, L484_022764, L484_022776, L484_022784, L484_022799,
L484_022805, L484_022809, L484_022810, L484_022818, L484_022823, L484_022834, L484_022860, L484_022863, L484_022875, L484_022878, L484_022892, L484_022915, L484_022919, L484_022935, L484_022958, L484_022961, L484_022972, L484_022984, L484_022986, L484_023088, L484_023090, L484_023103, L484_023104, L484_023106, L484_023120,
L484_023149, L484_023201, L484_023202, L484_023206, L484_023208, L484_023210, L484_023218, L484_023221, L484_023222, L484_023248, L484_023250, L484_023269, L484_023270, L484_023278, L484_023280, L484_023282, L484_023349, L484_023356, L484_023359, L484_023364, L484_023365, L484_023366, L484_023377, L484_023392, L484_023423,
L484_023438, L484_023483, L484_023499, L484_023505, L484_023522, L484_023527, L484_023531, L484_023546, L484_023578, L484_023579, L484_023628, L484_023634, L484_023703, L484_023711, L484_023712, L484_023714, L484_023726, L484_023758, L484_023760, L484_023772, L484_023784, L484_023791, L484_023811, L484_023868, L484_023874,
L484_023898, L484_023910, L484_023915, L484_023923, L484_023929, L484_023965, L484_023988, L484_024009, L484_024011, L484_024044, L484_024058, L484_024079, L484_024081, L484_024119, L484_024136, L484_024143, L484_024150, L484_024155, L484_024171, L484_024178, L484_024194, L484_024213, L484_024271, L484_024311, L484_024321,
L484_024326, L484_024336, L484_024359, L484_024381, L484_024412, L484_024422, L484_024423, L484_024431, L484_024432, L484_024439, L484_024450, L484_024469, L484_024475, L484_024479, L484_024483, L484_024484, L484_024487, L484_024499, L484_024546, L484_024563, L484_024565, L484_024601, L484_024604, L484_024610, L484_024616,
L484_024625, L484_024629, L484_024630, L484_024642, L484_024644, L484_024661, L484_024673, L484_024708, L484_024709, L484_024721, L484_024734, L484_024741, L484_024746, L484_024779, L484_024791, L484_024804, L484_024807, L484_024815, L484_024820, L484_024824, L484_024830, L484_024842, L484_024848, L484_024889, L484_024893,
L484_024905, L484_024908, L484_024914, L484_024937, L484_024945, L484_024955, L484_024983, L484_025004, L484_025007, L484_025013, L484_025019, L484_025029, L484_025065, L484_025121, L484_025144, L484_025150, L484_025159, L484_025166, L484_025174, L484_025175, L484_025183, L484_025189, L484_025191, L484_025225, L484_025229,
L484_025236, L484_025283, L484_025287, L484_025304, L484_025322, L484_025329, L484_025425, L484_025452, L484_025453, L484_025473, L484_025521, L484_025544, L484_025550, L484_025555, L484_025586, L484_025597, L484_025623, L484_025624, L484_025650, L484_025651, L484_025658, L484_025671, L484_025676, L484_025684, L484_025685,
L484_025691, L484_025694, L484_025695, L484_025696, L484_025717, L484_025730, L484_025750, L484_025771, L484_025782, L484_025797, L484_025831, L484_025846, L484_025847, L484_025853, L484_025863, L484_025869, L484_025880, L484_025887, L484_025891, L484_025893, L484_025912, L484_025942, L484_025947, L484_025951, L484_025953,
L484_025966, L484_025973, L484_025985, L484_025997, L484_026012, L484_026013, L484_026015, L484_026017, L484_026026, L484_026036, L484_026038, L484_026048, L484_026049, L484_026050, L484_026060, L484_026066, L484_026089, L484_026099, L484_026117, L484_026126, L484_026132, L484_026136, L484_026161, L484_026183, L484_026201,
L484_026224, L484_026252, L484_026274, L484_026295, L484_026303, L484_026314, L484_026320, L484_026321, L484_026324, L484_026330, L484_026333, L484_026339, L484_026363, L484_026382, L484_026383, L484_026397, L484_026409, L484_026416, L484_026419, L484_026421, L484_026423, L484_026431, L484_026465, L484_026497, L484_026517,
L484_026526, L484_026575, L484_026578, L484_026609, L484_026626, L484_026628, L484_026651, L484_026662, L484_026690, L484_026699, L484_026703, L484_026710, L484_026711, L484_026722, L484_026724, L484_026734, L484_026736, L484_026737, L484_026763, L484_026777, L484_026787, L484_026792, L484_026809, L484_026811, L484_026824,
L484_026858, L484_026879, L484_026892, L484_026901, L484_026905, L484_026911, L484_026916, L484_026939, L484_026978, L484_027013, L484_027017, L484_027022, L484_027033, L484_027041, L484_027043, L484_027044, L484_027050, L484_027070, L484_027071, L484_027076, L484_027077, L484_027086, L484_027091, L484_027093, L484_027097,
L484_027099, L484_027102, L484_027106, L484_027125, L484_027135, L484_027139, L484_027147, L484_027151, L484_027154, L484_027168, L484_027176, L484_027186, L484_027188, L484_027199, L484_027212, L484_027213, L484_027241, L484_027260, L484_027275, L484_027281, L484_027302, L484_027303, L484_027306, L484_027310, L484_027346,
L484_027388, L484_027395, L484_027414, L484_027423, L484_027435, L484_027440, L484_027474, L484_027477, L484_027479, L484_027488, L484_027493, L484_027502, L484_027519, L484_027520, L484_027526, L484_027531, L484_027534, L484_027544, L484_027564, L484_027566, L484_027602, L484_027604, L484_027610, L484_027618, L484_027648,
L484_027652, L484_027667, L484_027670, L484_027686, L484_027694, L484_027695, L484_027697, L484_027700, L484_027702, L484_027718, L484_027749, L484_027764, L484_027780, L484_027783, L484_027794, L484_027818, L484_027831, L484_027849, L484_027855, L484_027875, L484_027893, L484_027916, L484_027917, L484_027958, L484_027974,
L484_027975, L484_027976, L484_027993, L484_028017, L484_028018, L484_028023, L484_028026, L484_028027, L484_028051, Mitochondrial, OTU, Probable, Putative, Ras-related

Regulon: L484_014282 targets
